One subsystem of KBase model GCF_000993805.1, a genome-scale metabolic model of Infirmifilum uzonense: 14 reactions and 15 genes.
The model file names no subsystems; reactions are grouped by the subsystem or pathway that their identifiers have in BiGG, VMH, KEGG or MetaCyc, so a group may be only a fragment of its pathway.

- ATP + CoA + Acetate ⇌ ADP + Phosphate + Acetyl-CoA in the cytosol. Acetate:CoA ligase (ADP-forming) (EC 6.2.1.13), encoded by MA03_RS08275 or MA03_RS00930.
- ATP + CoA + Acetate ⇌ PPi + AMP + Acetyl-CoA + H+ in the cytosol. Acetate:CoA ligase (AMP-forming) (EC 6.2.1.1), encoded by acs and MA03_RS01850.
- ATP + Pyruvate ⇌ ADP + Phosphoenolpyruvate + H+ in the cytosol. ATP:pyruvate 2-O-phosphotransferase (EC 2.7.1.40), encoded by pyk.
- 2-Phospho-D-glycerate ⇌ H2O + Phosphoenolpyruvate in the cytosol. 2-phospho-D-glycerate hydro-lyase (phosphoenolpyruvate-forming) (EC 4.2.1.11), encoded by eno.
- NAD + Phosphate + Glyceraldehyde3-phosphate ⇌ NADH + H+ + 1,3-Bisphospho-D-glycerate in the cytosol. D-Glyceraldehyde-3-phosphate:NAD+ oxidoreductase(phosphorylating) (EC 1.2.1.12, 1.2.1.59), encoded by gap.
- ATP + 3-Phosphoglycerate ⇌ ADP + 1,3-Bisphospho-D-glycerate in the cytosol. ATP:3-phospho-D-glycerate 1-phosphotransferase (EC 2.7.2.3), encoded by MA03_RS05750.
- H2O + 1,3-Bisphospho-D-glycerate → Phosphate + H+ + 3-Phosphoglycerate in the cytosol. 3-Phospho-D-glyceroyl phosphate phosphohydrolase (EC 3.6.1.7), encoded by MA03_RS04490.
- 2-Phospho-D-glycerate ⇌ 3-Phosphoglycerate in the cytosol. 2-Phospho-D-glycerate 2,3-phosphomutase (EC 5.4.2.1, 5.4.2.11, 5.4.2.12), encoded by MA03_RS04510.
- Glyceraldehyde3-phosphate ⇌ Glycerone-phosphate in the cytosol. D-glyceraldehyde-3-phosphate aldose-ketose-isomerase (EC 5.3.1.1), encoded by tpiA.
- ADPglucose + glycogen(n-1) ⇌ ADP + Glycogen in the cytosol. glycogen synthase (ADPGlc) (EC 2.4.1.21), encoded by MA03_RS05650.
- ATP + beta-D-Glucose ⇌ ADP + H+ + beta-D-Glucose 6-phosphate in the cytosol. ATP:beta-D-glucose 6-phosphotransferase (EC 2.7.1.1, 2.7.1.2), encoded by MA03_RS05055.
- beta-D-Glucose 6-phosphate ⇌ D-fructose-6-phosphate in the cytosol. beta-D-Glucose 6-phosphate ketol-isomerase (EC 5.3.1.9), encoded by MA03_RS06015.
- NAD + Ethanol ⇌ NADH + H+ + Acetaldehyde in the cytosol. Ethanol:NAD+ oxidoreductase (EC 1.1.1.1, 1.1.1.71), encoded by MA03_RS04740.
- NADPH + Acetate + 2 H+ → H2O + NADP + Acetaldehyde in the cytosol. Acetaldehyde:NADP+ oxidoreductase (EC 1.2.1.3, 1.2.1.4, 1.2.1.5), no gene assigned.

Subsystem: Glycolysis / Gluconeogenesis